# Solute transport > carrier-mediated transport > MFS superfamily > DHA-1 family

Organism: Sequoiadendron giganteum
Source: MapMan bin assignment (PLAZA 5.0)

Solute transport > carrier-mediated transport > MFS superfamily > DHA-1 family > metal chelator transporter (ZIF/TOM) (6):
SEGI_02040 SEGI_30094 SEGI_18812 SEGI_28153 SEGI_22053 SEGI_06502

Solute transport > carrier-mediated transport > MFS superfamily > DHA-1 family > metal chelator transporter (TCR) (2):
SEGI_32913 SEGI_09989

Solute transport > carrier-mediated transport > MFS superfamily > DHA-1 family > phosphate transporter (PHT5) (2):
SEGI_35884, SEGI_38407

Identifier: 24.2.2.2
Parent bin: Solute transport > carrier-mediated transport > MFS superfamily
Child terms with annotated genes: Solute transport > carrier-mediated transport > MFS superfamily > DHA-1 family > metal chelator transporter (ZIF/TOM) (6); Solute transport > carrier-mediated transport > MFS superfamily > DHA-1 family > metal chelator transporter (TCR) (2); Solute transport > carrier-mediated transport > MFS superfamily > DHA-1 family > phosphate transporter (PHT5) (2)
